# Purine metabolism - Mycobacterium shottsii
KEGG pathway msho00230
Organism: Mycobacterium shottsii (Prokaryotes > Bacteria > Actinomycetota > Mycobacterium)
Derived from the reference map by orthology, which does not show that the pathway is active here.
Class: Metabolism > Nucleotide metabolism

[De novo purine biosynthesis, PRPP + glutamine => IMP (module M00048, complete in this genome)]
(1) 5-Phospho-alpha-D-ribose 1-diphosphate + L-Glutamine => 5-Phosphoribosylamine. 5-Phosphoribosylamine + Diphosphate + L-Glutamate <=> L-Glutamine + 5-Phospho-alpha-D-ribose 1-diphosphate + H2O (R01072, EC 2.4.2.14). Catalysed by amidophosphoribosyltransferase: purF (MSHO_20910).
(2) 5-Phosphoribosylamine => 5'-Phosphoribosylglycinamide. ATP + 5-Phosphoribosylamine + Glycine <=> ADP + Orthophosphate + 5'-Phosphoribosylglycinamide (R04144, EC 6.3.4.13). Catalysed by phosphoribosylamine---glycine ligase: purD (MSHO_03740).
(3) 5'-Phosphoribosylglycinamide => 5'-Phosphoribosyl-N-formylglycinamide. 10-Formyltetrahydrofolate + 5'-Phosphoribosylglycinamide <=> Tetrahydrofolate + 5'-Phosphoribosyl-N-formylglycinamide (R04325, EC 2.1.2.2). Catalysed by phosphoribosylglycinamide formyltransferase 1: purN (MSHO_03470). Alternatively: Formate + ATP + 5'-Phosphoribosylglycinamide <=> ADP + Orthophosphate + 5'-Phosphoribosyl-N-formylglycinamide (R06974, EC 6.3.1.21). Catalysed by phosphoribosylglycinamide formyltransferase 2: purT (MSHO_24110).
(4) 5'-Phosphoribosyl-N-formylglycinamide => 2-(Formamido)-N1-(5'-phosphoribosyl)acetamidine. ATP + 5'-Phosphoribosyl-N-formylglycinamide + L-Glutamine + H2O <=> ADP + Orthophosphate + 2-(Formamido)-N1-(5'-phosphoribosyl)acetamidine + L-Glutamate (R04463, EC 6.3.5.3). Catalysed by phosphoribosylformylglycinamidine synthase subunit PurS: purS (MSHO_20720); phosphoribosylformylglycinamidine synthase subunit PurQ / glutaminase: purQ (MSHO_20730); phosphoribosylformylglycinamidine synthase subunit PurL: purL (MSHO_20830).
(5) 2-(Formamido)-N1-(5'-phosphoribosyl)acetamidine => Aminoimidazole ribotide. ATP + 2-(Formamido)-N1-(5'-phosphoribosyl)acetamidine <=> ADP + Orthophosphate + Aminoimidazole ribotide (R04208, EC 6.3.3.1). Catalysed by phosphoribosylformylglycinamidine cyclo-ligase: purM (MSHO_20920).
(6) Aminoimidazole ribotide => 5-Carboxyamino-1-(5-phospho-D-ribosyl)imidazole. ATP + Aminoimidazole ribotide + HCO3- <=> ADP + Orthophosphate + 5-Carboxyamino-1-(5-phospho-D-ribosyl)imidazole (R07404, EC 6.3.4.18). Catalysed by 5-(carboxyamino)imidazole ribonucleotide synthase: purK (MSHO_60520).
(7) 5-Carboxyamino-1-(5-phospho-D-ribosyl)imidazole <=> 1-(5-Phospho-D-ribosyl)-5-amino-4-imidazolecarboxylate (R07405, EC 5.4.99.18). Catalysed by 5-(carboxyamino)imidazole ribonucleotide mutase: purE (MSHO_60510).
(8) 1-(5-Phospho-D-ribosyl)-5-amino-4-imidazolecarboxylate <=> 1-(5'-Phosphoribosyl)-5-amino-4-(N-succinocarboxamide)-imidazole. ATP + 1-(5-Phospho-D-ribosyl)-5-amino-4-imidazolecarboxylate + L-Aspartate <=> ADP + Orthophosphate + 1-(5'-Phosphoribosyl)-5-amino-4-(N-succinocarboxamide)-imidazole (R04591, EC 6.3.2.6). Catalysed by phosphoribosylaminoimidazole-succinocarboxamide synthase: purC (MSHO_20560).
(9) 1-(5'-Phosphoribosyl)-5-amino-4-(N-succinocarboxamide)-imidazole <=> 1-(5'-Phosphoribosyl)-5-amino-4-imidazolecarboxamide. 1-(5'-Phosphoribosyl)-5-amino-4-(N-succinocarboxamide)-imidazole <=> Fumarate + 1-(5'-Phosphoribosyl)-5-amino-4-imidazolecarboxamide (R04559, EC 4.3.2.2). Catalysed by adenylosuccinate lyase: purB (MSHO_03650).
(10) 1-(5'-Phosphoribosyl)-5-amino-4-imidazolecarboxamide => 1-(5'-Phosphoribosyl)-5-formamido-4-imidazolecarboxamide. 10-Formyltetrahydrofolate + 1-(5'-Phosphoribosyl)-5-amino-4-imidazolecarboxamide <=> Tetrahydrofolate + 1-(5'-Phosphoribosyl)-5-formamido-4-imidazolecarboxamide (R04560, EC 2.1.2.3). Catalysed by phosphoribosylaminoimidazolecarboxamide formyltransferase / IMP cyclohydrolase: purH (MSHO_03460).
(11) 1-(5'-Phosphoribosyl)-5-formamido-4-imidazolecarboxamide <=> IMP. IMP + H2O <=> 1-(5'-Phosphoribosyl)-5-formamido-4-imidazolecarboxamide (R01127, EC 3.5.4.10). Catalysed by phosphoribosylaminoimidazolecarboxamide formyltransferase / IMP cyclohydrolase: purH.

[Guanine ribonucleotide biosynthesis, IMP => GDP,GTP (module M00050, complete in this genome)]
(1) IMP => Xanthosine 5'-phosphate. IMP + NAD+ + H2O <=> Xanthosine 5'-phosphate + NADH + H+ (R01130, EC 1.1.1.205). Catalysed by IMP dehydrogenase: guaB (MSHO_29700), MSHO_29710.
(2) Xanthosine 5'-phosphate => GMP. ATP + Xanthosine 5'-phosphate + Ammonia <=> AMP + Diphosphate + GMP (R01230, EC 6.3.5.2). Catalysed by GMP synthase (glutamine-hydrolysing): guaA (MSHO_29830). Alternatively: ATP + Xanthosine 5'-phosphate + L-Glutamine + H2O <=> AMP + Diphosphate + GMP + L-Glutamate (R01231, EC 6.3.5.2). Catalysed by GMP synthase (glutamine-hydrolysing): guaA.
(3) GMP <=> GDP. ATP + GMP <=> ADP + GDP (R00332, EC 2.7.4.8). Catalysed by guanylate kinase: gmk (MSHO_34420).
(4) GDP <=> GTP. ATP + GDP <=> ADP + GTP (R00330, EC 2.7.4.6). Catalysed by nucleoside-diphosphate kinase: ndk (MSHO_31550).

[Adenine ribonucleotide biosynthesis, IMP => ADP,ATP (module M00049, complete in this genome)]
(1) IMP => N6-(1,2-Dicarboxyethyl)-AMP. GTP + IMP + L-Aspartate <=> GDP + Orthophosphate + N6-(1,2-Dicarboxyethyl)-AMP (R01135, EC 6.3.4.4). Catalysed by adenylosuccinate synthase: purA (MSHO_24040).
(2) N6-(1,2-Dicarboxyethyl)-AMP => AMP. N6-(1,2-Dicarboxyethyl)-AMP <=> Fumarate + AMP (R01083, EC 4.3.2.2). Catalysed by adenylosuccinate lyase: purB.
(3) AMP <=> ADP. ATP + AMP <=> 2 ADP (R00127, EC 2.7.4.3). Catalysed by adenylate kinase: adk (MSHO_28680).
(4) ADP <=> ATP. ATP + NDP <=> ADP + Nucleoside triphosphate (R00331, EC 2.7.4.6). Catalysed by nucleoside-diphosphate kinase: ndk.

[Deoxyribonucleotide biosynthesis, ADP/GDP/CDP/UDP => dATP/dGTP/dCTP/dUTP (module M00053, complete in this genome)]
(1) ADP => dADP. dADP + Thioredoxin disulfide + H2O <=> Thioredoxin + ADP (R02017, EC 1.17.4.1). Catalysed by ribonucleoside-diphosphate reductase alpha chain: nrdE (MSHO_56090); ribonucleoside-diphosphate reductase beta chain: nrdF2 (MSHO_56040).
(2) dADP <=> dATP. ATP + dADP <=> ADP + dATP (R01137, EC 2.7.4.6). Catalysed by nucleoside-diphosphate kinase: ndk.
(3) New starting compound: GDP => dGDP. dGDP + Thioredoxin disulfide + H2O <=> GDP + Thioredoxin (R02019, EC 1.17.4.1). Catalysed by ribonucleoside-diphosphate reductase alpha chain: nrdE; ribonucleoside-diphosphate reductase beta chain: nrdF2.
(4) dGDP <=> dGTP. ATP + dGDP <=> ADP + dGTP (R01857, EC 2.7.4.6). Catalysed by nucleoside-diphosphate kinase: ndk.
(5) New starting compound: CDP => dCDP. dCDP + Thioredoxin disulfide + H2O <=> Thioredoxin + CDP (R02024, EC 1.17.4.1). Catalysed by ribonucleoside-diphosphate reductase alpha chain: nrdE; ribonucleoside-diphosphate reductase beta chain: nrdF2.
(6) dCDP => dCTP. ATP + dCDP <=> ADP + dCTP (R02326, EC 2.7.4.6). Catalysed by nucleoside-diphosphate kinase: ndk.
(7) New starting compound: UDP => dUDP. dUDP + Thioredoxin disulfide + H2O <=> Thioredoxin + UDP (R02018, EC 1.17.4.1). Catalysed by ribonucleoside-diphosphate reductase alpha chain: nrdE; ribonucleoside-diphosphate reductase beta chain: nrdF2.
(8) dUDP => dUTP. ATP + dUDP <=> ADP + dUTP (R02331, EC 2.7.4.6). Catalysed by nucleoside-diphosphate kinase: ndk.

[Purine degradation, xanthine => urea (module M00546, partly present)]
(1) Xanthine => Urate. Xanthine + NAD+ + H2O <=> Urate + NADH + H+ (R02103, EC 1.17.1.4). Catalysed by xanthine dehydrogenase YagR molybdenum-binding subunit: MSHO_25860; xanthine dehydrogenase YagS FAD-binding subunit: MSHO_25850.
(2) Urate => 5-Hydroxyisourate. Urate + NADH + H+ + Oxygen <=> 5-Hydroxyisourate + NAD+ + H2O (R09514, EC 1.14.13.113). Catalysed by FAD-dependent urate hydroxylase: MSHO_03950.
(3) 5-Hydroxyisourate => 5-Hydroxy-2-oxo-4-ureido-2,5-dihydro-1H-imidazole-5-carboxylate. 5-Hydroxyisourate + H2O <=> 5-Hydroxy-2-oxo-4-ureido-2,5-dihydro-1H-imidazole-5-carboxylate (R06601, EC 3.5.2.17). Catalysed by 5-hydroxyisourate hydrolase: MSHO_03980.
(4) 5-Hydroxy-2-oxo-4-ureido-2,5-dihydro-1H-imidazole-5-carboxylate => (S)-Allantoin. 5-Hydroxy-2-oxo-4-ureido-2,5-dihydro-1H-imidazole-5-carboxylate <=> (S)-Allantoin + CO2 (R06604, EC 4.1.1.97). Catalysed by 2-oxo-4-hydroxy-4-carboxy-5-ureidoimidazoline decarboxylase: MSHO_03990.
(5) (S)-Allantoin <=> Allantoate. Reaction R02425. No gene is listed for this step.
(6) Allantoate <=> Urea. Allantoate + H2O <=> (S)-Ureidoglycolate + Urea (R02422, EC 3.5.3.4). Catalysed by allantoicase: alc (MSHO_61150).

[Further reactions]
  Adenosine => Inosine. Adenosine + H2O <=> Inosine + Ammonia (R01560, EC 3.5.4.4). Catalysed by adenosine deaminase: add (MSHO_30600); purine-nucleoside/S-methyl-5'-thioadenosine phosphorylase / adenosine deaminase: MSHO_45900.
  Inosine <=> Hypoxanthine. Inosine + Orthophosphate <=> Hypoxanthine + alpha-D-Ribose 1-phosphate (R01863, EC 2.4.2.1). Catalysed by purine-nucleoside phosphorylase: punA (MSHO_61070); purine-nucleoside/S-methyl-5'-thioadenosine phosphorylase / adenosine deaminase: MSHO_45900.
  Hypoxanthine => Xanthine. Hypoxanthine + NAD+ + H2O <=> Xanthine + NADH + H+ (R01768, EC 1.17.1.4). Catalysed by xanthine dehydrogenase YagR molybdenum-binding subunit: MSHO_25860; xanthine dehydrogenase YagS FAD-binding subunit: MSHO_25850.
  Guanosine <=> Guanine. Guanosine + Orthophosphate <=> Guanine + alpha-D-Ribose 1-phosphate (R02147, EC 2.4.2.1). Catalysed by purine-nucleoside phosphorylase: punA; purine-nucleoside/S-methyl-5'-thioadenosine phosphorylase / adenosine deaminase: MSHO_45900.
  D-Ribose 5-phosphate => 5-Phospho-alpha-D-ribose 1-diphosphate. ATP + D-Ribose 5-phosphate <=> AMP + 5-Phospho-alpha-D-ribose 1-diphosphate (R01049, EC 2.7.6.1). Catalysed by ribose-phosphate pyrophosphokinase: prs (MSHO_02600).
  1-(5'-Phosphoribosyl)-5-amino-4-imidazolecarboxamide <=> 5-Amino-4-imidazolecarboxyamide. 1-(5'-Phosphoribosyl)-5-amino-4-imidazolecarboxamide + Diphosphate <=> 5-Amino-4-imidazolecarboxyamide + 5-Phospho-alpha-D-ribose 1-diphosphate (R04378, EC 2.4.2.7). Catalysed by adenine phosphoribosyltransferase: apt (MSHO_50360).
  Hypoxanthine => IMP. IMP + Diphosphate <=> Hypoxanthine + 5-Phospho-alpha-D-ribose 1-diphosphate (R01132, EC 2.4.2.8). Catalysed by hypoxanthine phosphoribosyltransferase: hpt (MSHO_06270).
  Adenine <=> Deoxyadenosine. Deoxyadenosine + Orthophosphate <=> Adenine + 2-Deoxy-D-ribose 1-phosphate (R02557, EC 2.4.2.1). Catalysed by purine-nucleoside phosphorylase: punA.
  dAMP <=> dADP. ATP + dAMP <=> ADP + dADP (R01547, EC 2.7.4.3). Catalysed by adenylate kinase: adk.
  Deoxyadenosine => Deoxyinosine. Deoxyadenosine + H2O <=> Deoxyinosine + Ammonia (R02556, EC 3.5.4.4). Catalysed by adenosine deaminase: add.
  Deoxyinosine <=> Hypoxanthine. Deoxyinosine + Orthophosphate <=> Hypoxanthine + 2-Deoxy-D-ribose 1-phosphate (R02748, EC 2.4.2.1). Catalysed by purine-nucleoside phosphorylase: punA.
  AMP <=> Adenine. AMP + Diphosphate <=> Adenine + 5-Phospho-alpha-D-ribose 1-diphosphate (R00190, EC 2.4.2.7). Catalysed by adenine phosphoribosyltransferase: apt.
  Inosine => Hypoxanthine. Inosine + H2O <=> Hypoxanthine + D-Ribose (R01770, EC 3.2.2.1). Catalysed by purine nucleosidase: iunH (MSHO_29870).
  Adenosine <=> AMP. ATP + Adenosine <=> ADP + AMP (R00185, EC 2.7.1.20). Catalysed by adenosine kinase: adoK (MSHO_46590).
  Adenosine => Adenine. Adenosine + H2O <=> Adenine + D-Ribose (R01245, EC 3.2.2.1). Catalysed by purine nucleosidase: iunH.
  Adenosine <=> Adenine. Adenosine + Orthophosphate <=> Adenine + alpha-D-Ribose 1-phosphate (R01561, EC 2.4.2.1). Catalysed by purine-nucleoside phosphorylase: punA; purine-nucleoside/S-methyl-5'-thioadenosine phosphorylase / adenosine deaminase: MSHO_45900.
  Xanthine => Xanthosine 5'-phosphate. Xanthosine 5'-phosphate + Diphosphate <=> Xanthine + 5-Phospho-alpha-D-ribose 1-diphosphate (R02142, EC 2.4.2.8). Catalysed by hypoxanthine phosphoribosyltransferase: hpt.
  Xanthosine => Xanthine. Xanthosine + H2O <=> Xanthine + D-Ribose (R02143, EC 3.2.2.1). Catalysed by purine nucleosidase: iunH.
  Xanthosine <=> Xanthine. Xanthosine + Orthophosphate <=> Xanthine + alpha-D-Ribose 1-phosphate (R02297, EC 2.4.2.1). Catalysed by purine-nucleoside phosphorylase: punA.
  (S)-Allantoin <=> (R)(-)-Allantoin (R03925, EC 5.1.99.3). Catalysed by allantoin racemase: MSHO_02460.
  Urea => HCO3- + Ammonia. Urea + 2 H2O <=> HCO3- + 2 Ammonia (R13420, EC 3.5.1.5). Catalysed by urease subunit alpha: ureC (MSHO_40670); urease subunit beta: ureB (MSHO_40660); urease subunit gamma: ureA (MSHO_40650).
  ADP => P1,P4-Bis(5'-adenosyl)tetraphosphate. ADP + ATP <=> Orthophosphate + P1,P4-Bis(5'-adenosyl)tetraphosphate (R00126, EC 2.7.7.53). Catalysed by ATP adenylyltransferase: MSHO_50710.
  ATP => AMP. ATP + H2O <=> AMP + Diphosphate (R00087, EC 3.6.1.9). Catalysed by nucleoside triphosphate diphosphatase: mazG (MSHO_02530), MSHO_56620.
  ATP => 3',5'-Cyclic AMP. ATP <=> 3',5'-Cyclic AMP + Diphosphate (R00089, EC 4.6.1.1). Catalysed by adenylate cyclase: MSHO_01430, MSHO_02370, MSHO_11230, MSHO_12300, MSHO_16160, MSHO_17210, cya_1 (MSHO_23920), MSHO_24700, MSHO_27020, MSHO_33130, cya_2 (MSHO_36610), MSHO_44100.
  3',5'-Cyclic AMP => AMP. 3',5'-Cyclic AMP + H2O <=> AMP (R00191, EC 3.1.4.53). Catalysed by 3',5'-cyclic-AMP phosphodiesterase: cpdA (MSHO_20850).
  GMP => IMP. IMP + Ammonia + NADP+ <=> GMP + NADPH + H+ (R01134, EC 1.7.1.7). Catalysed by GMP reductase: guaB1 (MSHO_40550).
  Guanosine => Guanine. Guanosine + H2O <=> Guanine + D-Ribose (R01677, EC 3.2.2.1). Catalysed by purine nucleosidase: iunH.
  Guanine => GMP. GMP + Diphosphate <=> Guanine + 5-Phospho-alpha-D-ribose 1-diphosphate (R01229, EC 2.4.2.8). Catalysed by hypoxanthine phosphoribosyltransferase: hpt.
  dGTP => dGMP. dGTP + H2O <=> dGMP + Diphosphate (R01855, EC 3.6.1.-). Catalysed by XTP/dITP diphosphohydrolase: MSHO_00220.
  dGMP <=> dGDP. ATP + dGMP <=> ADP + dGDP (R02090, EC 2.7.4.8). Catalysed by guanylate kinase: gmk.
  N6-Succino-2-amino-2'-deoxyadenylate => dZMP. N6-Succino-2-amino-2'-deoxyadenylate <=> dZMP + Fumarate (R12851, EC 4.3.2.2). Catalysed by adenylosuccinate lyase: purB.
  dZMP => dZDP. dZMP + ATP <=> dZDP + ADP (R12852, EC 2.7.4.8). Catalysed by guanylate kinase: gmk.
  dZDP => dZTP. dZDP + ATP <=> dZTP + ADP (R12853, EC 2.7.4.6). Catalysed by nucleoside-diphosphate kinase: ndk.
  Deoxyguanosine <=> Guanine. Deoxyguanosine + Orthophosphate <=> Guanine + 2-Deoxy-D-ribose 1-phosphate (R01969, EC 2.4.2.1). Catalysed by purine-nucleoside phosphorylase: punA.
  dGTP => Deoxyguanosine. dGTP + H2O <=> Deoxyguanosine + Triphosphate (R01856, EC 3.1.5.1). Catalysed by dGTPase: dgt (MSHO_32980).
  GTP => GMP. GTP + H2O <=> GMP + Diphosphate (R00426, EC 3.6.1.9). Catalysed by nucleoside triphosphate diphosphatase: mazG, MSHO_56620.
  GTP => Guanosine 3'-diphosphate 5'-triphosphate. ATP + GTP <=> AMP + Guanosine 3'-diphosphate 5'-triphosphate (R00429, EC 2.7.6.5). Catalysed by GTP diphosphokinase / guanosine-3',5'-bis(diphosphate) 3'-diphosphatase: relA (MSHO_50350).
  Guanosine 3'-diphosphate 5'-triphosphate <=> Guanosine 3',5'-bis(diphosphate). Guanosine 3'-diphosphate 5'-triphosphate + H2O <=> Guanosine 3',5'-bis(diphosphate) + Orthophosphate (R03409, EC 3.6.1.11, 3.6.1.40). Catalysed by exopolyphosphatase / guanosine-5'-triphosphate,3'-diphosphate pyrophosphatase: MSHO_02480, MSHO_25710.
  Guanosine 3',5'-bis(diphosphate) <=> GDP. Guanosine 3',5'-bis(diphosphate) + H2O <=> GDP + Diphosphate (R00336, EC 3.1.7.2). Catalysed by GTP diphosphokinase / guanosine-3',5'-bis(diphosphate) 3'-diphosphatase: relA.
  GTP => 3',5'-Cyclic GMP. GTP <=> 3',5'-Cyclic GMP + Diphosphate (R00434, EC 4.6.1.1). Catalysed by adenylate cyclase: MSHO_01430, MSHO_02370, MSHO_11230, MSHO_12300, MSHO_16160, MSHO_17210, cya_1, MSHO_24700, MSHO_27020, MSHO_33130, cya_2, MSHO_44100.
  IDP <=> ITP. ATP + IDP <=> ADP + ITP (R00722, EC 2.7.4.6). Catalysed by nucleoside-diphosphate kinase: ndk.
  ITP => IMP. ITP + H2O <=> IMP + Diphosphate (R00720, EC 3.6.1.66). Catalysed by XTP/dITP diphosphohydrolase: MSHO_00220; nucleoside triphosphate diphosphatase: mazG, MSHO_56620.
  alpha-D-Ribose 1-phosphate <=> D-Ribose 5-phosphate (R01057, EC 5.4.2.2). Catalysed by phosphoglucomutase: pgmA (MSHO_56270).
  XTP => Xanthosine 5'-phosphate. XTP + H2O <=> Xanthosine 5'-phosphate + Diphosphate (R02720, EC 3.6.1.66). Catalysed by XTP/dITP diphosphohydrolase: MSHO_00220.
  dIDP <=> dITP. ATP + dIDP <=> ADP + dITP (R03530, EC 2.7.4.6). Catalysed by nucleoside-diphosphate kinase: ndk.
  dITP => 2'-Deoxyinosine 5'-phosphate. dITP + H2O <=> 2'-Deoxyinosine 5'-phosphate + Diphosphate (R03531, EC 3.6.1.66). Catalysed by XTP/dITP diphosphohydrolase: MSHO_00220.
  Sulfate => Adenylyl sulfate. ATP + Sulfate <=> Diphosphate + Adenylyl sulfate (R00529, EC 2.7.7.4). Catalysed by bifunctional enzyme CysN/CysC: cysNC (MSHO_16700); sulfate adenylyltransferase subunit 2: cysD (MSHO_16690).
  Adenylyl sulfate => 3'-Phosphoadenylyl sulfate. ATP + Adenylyl sulfate <=> ADP + 3'-Phosphoadenylyl sulfate (R00509, EC 2.7.1.25). Catalysed by bifunctional enzyme CysN/CysC: cysNC.
  Adenylyl sulfate => P1,P4-Bis(5'-adenosyl)tetraphosphate. Adenylyl sulfate + ATP <=> Sulfate + P1,P4-Bis(5'-adenosyl)tetraphosphate (R01618, EC 2.7.7.53). Catalysed by ATP adenylyltransferase: MSHO_50710.

[Compounds on the reference map, across all species]
ATP; ADP; CO2; Ammonia; AMP; GDP; Glycine; DNA; GTP; RNA; Glyoxylate; 3'-Phosphoadenylyl sulfate; Adenosine 3',5'-bisphosphate; Sulfate; L-Glutamine; ITP; Urea; IDP; D-Ribose 5-phosphate; 5-Phospho-alpha-D-ribose 1-diphosphate; IMP; dATP; GMP; Adenine; Carbamoyl phosphate; dADP; Oxalate; Adenosine; Adenylyl sulfate; Guanine; Hypoxanthine; dGTP; HCO3-; Inosine; ADP-ribose; Deoxyguanosine; dAMP; dGDP; dGMP; Urate; Xanthine; Guanosine; Allantoate; Deoxyadenosine; 3',5'-Cyclic AMP; (S)-Ureidoglycolate; alpha-D-Ribose 1-phosphate; Xanthosine 5'-phosphate; XTP; Oxalureate; 3',5'-Cyclic GMP; Guanosine 3',5'-bis(diphosphate); P1,P4-Bis(5'-adenosyl)tetraphosphate; P1,P4-Bis(5'-guanosyl) tetraphosphate; dIDP; dITP; 3'-AMP; Oxamate; Xanthosine; (S)-Ureidoglycine; (R)(-)-Allantoin; (S)-Allantoin; 2',3'-Cyclic AMP; N-Formiminoglycine; 5-Phosphoribosylamine; Aminoimidazole ribotide; Adenosine tetraphosphate; Inosine 5'-tetraphosphate; N6-(1,2-Dicarboxyethyl)-AMP; 5'-Phosphoribosylglycinamide; 5-Amino-4-imidazolecarboxyamide; 5'-Phosphoribosyl-N-formylglycinamide; P1,P4-Bis(5'-xanthosyl) tetraphosphate; Guanosine 3'-diphosphate 5'-triphosphate; 2-(Formamido)-N1-(5'-phosphoribosyl)acetamidine; 1-(5'-Phosphoribosyl)-5-amino-4-imidazolecarboxamide; 1-(5'-Phosphoribosyl)-5-formamido-4-imidazolecarboxamide; 1-(5-Phospho-D-ribosyl)-5-amino-4-imidazolecarboxylate; 1-(5'-Phosphoribosyl)-5-amino-4-(N-succinocarboxamide)-imidazole; 5-Aminoimidazole; Deoxyinosine; Urate-3-ribonucleoside; 5-Ureido-4-imidazole carboxylate; 5-Amino-4-imidazole carboxylate; Acetyl adenylate; Guanosine 3'-phosphate; 2',3'-Cyclic GMP; Imidazolone; 2'-Deoxyinosine 5'-phosphate; P1,P3-Bis(5'-adenosyl) triphosphate; 5'-Benzoylphosphoadenosine; 5'-Butyrylphosphoinosine; 5-Hydroxyisourate; 5-Hydroxy-2-oxo-4-ureido-2,5-dihydro-1H-imidazole-5-carboxylate; 5-Carboxyamino-1-(5-phospho-D-ribosyl)imidazole; N6-Succino-2-amino-2'-deoxyadenylate; dZMP; dZDP; dZTP; 8-Hydroxyadenine; 2,8-Dihydroxyadenine

[Modules complete in this genome]
  De novo purine biosynthesis, PRPP + glutamine => IMP (M00048)
  Adenine ribonucleotide biosynthesis, IMP => ADP,ATP (M00049)
  Guanine ribonucleotide biosynthesis, IMP => GDP,GTP (M00050)
  Deoxyribonucleotide biosynthesis, ADP/GDP/CDP/UDP => dATP/dGTP/dCTP/dUTP (M00053)
  PRPP biosynthesis, ribose-5P => PRPP (M00005)

[Related pathways]
  Pentose phosphate pathway; Arginine biosynthesis; Alanine, aspartate and glutamate metabolism; Glycine, serine and threonine metabolism; Histidine metabolism; Glyoxylate and dicarboxylate metabolism; Thiamine metabolism; Riboflavin metabolism; Folate biosynthesis
